Peptidyl-diphthamide biosynthesis in Clarias magur

Class: Protein modification. Proteins placed by automatic annotation (unreviewed entries).

Member: diphthine--ammonia ligase (EC 6.3.1.14). Genes: aqr (DAT39_000570, A0A8J4XGM4)
  diphthine-[translation elongation factor 2] + NH4(+) + ATP = diphthamide-[translation elongation factor 2] + AMP + diphosphate + H(+) [RHEA:19753]
Member: 2-(3-amino-3-carboxypropyl)histidine synthase (EC 2.5.1.108). Genes: dph1 (DAT39_005906, A0A8J4UDP4)
  L-histidyl-[translation elongation factor 2] + S-adenosyl-L-methionine = 2-[(3S)-amino-3-carboxypropyl]-L-histidyl-[translation elongation factor 2] + S-methyl-5'-thioadenosine + H(+) [RHEA:36783]
Member: diphthine methyl ester synthase (EC 2.1.1.314). Genes: dph5 (DAT39_000448, A0A8J4XHT7)
  2-[(3S)-amino-3-carboxypropyl]-L-histidyl-[translation elongation factor 2] + 4 S-adenosyl-L-methionine = diphthine methyl ester-[translation elongation factor 2] + 4 S-adenosyl-L-homocysteine + 3 H(+) [RHEA:42652]
Other members. Genes: dph2 (DAT39_011291, A0A8J4UMM0)
